MapMan bin: Protein modification > phosphorylation > protein aspartate phosphatase superfamily
Species: Daucus carota
Database: MapMan bin assignment (PLAZA 5.0)
Identifier: 18.4.26
Parent bin: Protein modification > phosphorylation
Child terms with annotated genes: Protein modification > phosphorylation > protein aspartate phosphatase superfamily > FCP phosphatase families (19); Protein modification > phosphorylation > protein aspartate phosphatase superfamily > phosphatase (EYA) (1)

Protein modification > phosphorylation > protein aspartate phosphatase superfamily > FCP phosphatase families (19):
DCAR_002267 DCAR_002268 DCAR_002611 DCAR_006685 DCAR_007910 DCAR_010160 DCAR_011105 DCAR_011110 DCAR_011813 DCAR_013957 DCAR_015430 DCAR_023164 DCAR_023166 DCAR_024627 DCAR_025440 DCAR_027968 DCAR_028109 DCAR_028839 DCAR_030352

Protein modification > phosphorylation > protein aspartate phosphatase superfamily > phosphatase (EYA) (1):
- DCAR_032214
